Organism: Rattus norvegicus (translated from human by orthology)

Regulation collected from pathway and interaction resources:
- A0A0G2JSI8 regulates transcription of [this gene product] [HTRIdb; PMID 20610535]
- A6IUK8 regulates transcription of [this gene product] [HTRIdb; PMID 21245298]
- Binding partners, no direction known: A6I1C1 [HPRD, SPIKE; PMID 16169070]; Ncor1 [HINT, HPRD, SPIKE; PMID 10940306, 17416745, 16713569]; Uimc1 [HINT, HPRD; PMID 12080054, 17416745]

Target: Nr6a1
Identifier: A0A8I5Y5U9